A KEGG organism pathway
Organism: Levilactobacillus suantsaii (Prokaryotes > Bacteria > Bacilli > Levilactobacillus)
Projected from a reference pathway through KEGG orthologs, so not all of it need apply to this organism.
Only part of this genome's gene assignments is listed here.

Reaction sequence 1 (genes listed for only part of it)
(1) L-Glutamine => Carbamoyl phosphate. 2 ATP + L-Glutamine + HCO3- + H2O <=> 2 ADP + Orthophosphate + L-Glutamate + Carbamoyl phosphate (R00575, EC 6.3.5.5). Catalysed by carbamoyl-phosphate synthase large subunit: carB (H3M12_05625), H3M12_09420; carbamoyl-phosphate synthase small subunit: H3M12_05620, H3M12_09425.
(2) Carbamoyl phosphate => N-Carbamoyl-L-aspartate. Carbamoyl phosphate + L-Aspartate <=> Orthophosphate + N-Carbamoyl-L-aspartate (R01397, EC 2.1.3.2). Catalysed by aspartate carbamoyltransferase catalytic subunit: H3M12_05610.
(3) N-Carbamoyl-L-aspartate <=> (S)-Dihydroorotate. Reaction R01993.
(4) (S)-Dihydroorotate <=> Orotate. (S)-Dihydroorotate + NAD+ <=> Orotate + H+ + NADH (R01869, EC 1.3.1.14). Catalysed by dihydroorotate dehydrogenase (NAD+) catalytic subunit: H3M12_05630.
(5) Orotate + 5-Phospho-alpha-D-ribose 1-diphosphate <=> Orotidine 5'-phosphate. Orotidine 5'-phosphate + Diphosphate <=> Orotate + 5-Phospho-alpha-D-ribose 1-diphosphate (R01870, EC 2.4.2.10). Catalysed by orotate phosphoribosyltransferase: H3M12_04205.
(6) Orotidine 5'-phosphate => UMP. Orotidine 5'-phosphate <=> UMP + CO2 (R00965, EC 4.1.1.23). Catalysed by orotidine-5'-phosphate decarboxylase: pyrF (H3M12_04200).

Reaction sequence 2 (genes listed for only part of it)
(1) UDP => dUDP. dUDP + Thioredoxin disulfide + H2O <=> Thioredoxin + UDP (R02018, EC 1.17.4.1). Catalysed by ribonucleoside-diphosphate reductase alpha chain: nrdE (H3M12_06120); ribonucleoside-diphosphate reductase beta chain: nrdF (H3M12_06115).
(2) dUDP <=> dUTP. Reaction R02331.
(3) dUTP => dUMP. dUTP + H2O <=> dUMP + Diphosphate (R02100, EC 3.6.1.23). Catalysed by dUTP diphosphatase: H3M12_06025.
(4) dUMP => dTMP. dUMP + 5,10-Methylenetetrahydrofolate <=> Dihydrofolate + dTMP (R02101, EC 2.1.1.45). Catalysed by thymidylate synthase: H3M12_09050.
(5) dTMP => dTDP. ATP + dTMP <=> ADP + dTDP (R02094, EC 2.7.4.9). Catalysed by dTMP kinase: H3M12_06210.
(6) dTDP <=> dTTP. Reaction R02093.

Reaction sequence 3 (genes listed for only part of it)
(1) UMP <=> UDP. ATP + UMP <=> ADP + UDP (R00158, EC 2.7.4.22). Catalysed by uridylate kinase: H3M12_08580.
(2) UDP <=> UTP. Reaction R00156.
(3) UTP => CTP. ATP + UTP + Ammonia <=> ADP + Orthophosphate + CTP (R00571, EC 6.3.4.2). Catalysed by CTP synthase: H3M12_05560. Alternatively: ATP + UTP + L-Glutamine + H2O <=> ADP + Orthophosphate + CTP + L-Glutamate (R00573, EC 6.3.4.2). Catalysed by CTP synthase: H3M12_05560.
(4) CTP <=> CDP. Reaction R00570.

Further reactions
Uracil => UMP. UMP + Diphosphate <=> Uracil + 5-Phospho-alpha-D-ribose 1-diphosphate (R00966, EC 2.4.2.9). Catalysed by uracil phosphoribosyltransferase: upp (H3M12_11035); pyrimidine operon attenuation protein / uracil phosphoribosyltransferase: pyrR (H3M12_09430).
UMP => Uridine. UMP + H2O <=> Uridine + Orthophosphate (R00963, EC 3.1.3.5). Catalysed by 5'-nucleotidase: H3M12_05315.
Uridine => UMP. ATP + Uridine <=> ADP + UMP (R00964, EC 2.7.1.48). Catalysed by uridine kinase: udk (H3M12_10100).
Uridine => UMP. UTP + Uridine <=> UDP + UMP (R00967). Catalysed by uridine kinase: udk.
Uridine => UMP. GTP + Uridine <=> GDP + UMP (R00968, EC 2.7.1.48). Catalysed by uridine kinase: udk.
Uridine => UMP. ITP + Uridine <=> IDP + UMP (R00970). Catalysed by uridine kinase: udk.
Uridine => Uracil. Uridine + H2O <=> Uracil + D-Ribose (R01080, EC 3.2.2.3, 3.2.2.8). Catalysed by pyrimidine-specific ribonucleoside hydrolase: rihA (H3M12_04635).
Uridine <=> Uracil. Uridine + Orthophosphate <=> Uracil + alpha-D-Ribose 1-phosphate (R01876, EC 2.4.2.2). Catalysed by pyrimidine-nucleoside phosphorylase: H3M12_07190.
Uridine => UMP. dGTP + Uridine <=> dGDP + UMP (R01880). Catalysed by uridine kinase: udk.
Uridine => UMP. dTTP + Uridine <=> dTDP + UMP (R02097). Catalysed by uridine kinase: udk.
Uridine => UMP. dCTP + Uridine <=> dCDP + UMP (R02327). Catalysed by uridine kinase: udk.
Uridine => UMP. dUTP + Uridine <=> dUDP + UMP (R02332). Catalysed by uridine kinase: udk.
dUMP => dUDP. ATP + dUMP <=> ADP + dUDP (R02098, EC 2.7.4.9). Catalysed by dTMP kinase: H3M12_06210.
dUMP => Deoxyuridine. dUMP + H2O <=> Deoxyuridine + Orthophosphate (R02102, EC 3.1.3.5). Catalysed by 5'-nucleotidase: H3M12_05315.
Deoxyuridine => dUMP. ATP + Deoxyuridine <=> ADP + dUMP (R02099, EC 2.7.1.21). Catalysed by thymidine kinase: H3M12_11055.
Deoxyuridine <=> Uracil. Deoxyuridine + Orthophosphate <=> Uracil + 2-Deoxy-D-ribose 1-phosphate (R02484, EC 2.4.2.2). Catalysed by pyrimidine-nucleoside phosphorylase: H3M12_07190.
dTMP => Thymidine. dTMP + H2O <=> Thymidine + Orthophosphate (R01569, EC 3.1.3.5). Catalysed by 5'-nucleotidase: H3M12_05315.
Thymidine => dTMP. ATP + Thymidine <=> ADP + dTMP (R01567, EC 2.7.1.21). Catalysed by thymidine kinase: H3M12_11055.
Thymidine <=> Thymine + 2-Deoxy-D-ribose 1-phosphate. Thymidine + Orthophosphate <=> Thymine + 2-Deoxy-D-ribose 1-phosphate (R01570, EC 2.4.2.2). Catalysed by pyrimidine-nucleoside phosphorylase: H3M12_07190.
UTP => dUTP. UTP + Formate <=> dUTP + CO2 + H2O (R11635, EC 1.1.98.6). Catalysed by ribonucleoside-triphosphate reductase (formate): nrdD (H3M12_03300).
Cytosine <=> Cytidine. Cytidine + Orthophosphate <=> Cytosine + alpha-D-Ribose 1-phosphate (R02296, EC 2.4.2.2). Catalysed by pyrimidine-nucleoside phosphorylase: H3M12_07190.
Cytidine => CMP. ATP + Cytidine <=> ADP + CMP (R00513, EC 2.7.1.48). Catalysed by uridine kinase: udk.
CMP => Cytidine. CMP + H2O <=> Cytidine + Orthophosphate (R00511, EC 3.1.3.5). Catalysed by 5'-nucleotidase: H3M12_05315.
Cytidine => CMP. UTP + Cytidine <=> UDP + CMP (R00516). Catalysed by uridine kinase: udk.
CMP <=> CDP. ATP + CMP <=> ADP + CDP (R00512, EC 2.7.4.25). Catalysed by CMP/dCMP kinase: H3M12_09010.
CDP => dCDP. dCDP + Thioredoxin disulfide + H2O <=> Thioredoxin + CDP (R02024, EC 1.17.4.1). Catalysed by ribonucleoside-diphosphate reductase alpha chain: nrdE; ribonucleoside-diphosphate reductase beta chain: nrdF.
dCMP => dUMP. dCMP + H2O <=> dUMP + Ammonia (R01663, EC 3.5.4.12). Catalysed by dCMP deaminase: H3M12_08320.
dCMP => Deoxycytidine. dCMP + H2O <=> Deoxycytidine + Orthophosphate (R01664, EC 3.1.3.5). Catalysed by 5'-nucleotidase: H3M12_05315.
dCMP <=> dCDP. ATP + dCMP <=> ADP + dCDP (R01665, EC 2.7.4.25). Catalysed by CMP/dCMP kinase: H3M12_09010.
Deoxycytidine => Deoxyuridine. Deoxycytidine + H2O <=> Deoxyuridine + Ammonia (R02485, EC 3.5.4.5). Catalysed by cytidine deaminase: H3M12_04555.
Cytidine => CMP. GTP + Cytidine <=> GDP + CMP (R00517, EC 2.7.1.48). Catalysed by uridine kinase: udk.
Cytidine => CMP. dATP + Cytidine <=> dADP + CMP (R01548). Catalysed by uridine kinase: udk.
Cytidine => Uridine. Cytidine + H2O <=> Uridine + Ammonia (R01878, EC 3.5.4.5). Catalysed by cytidine deaminase: H3M12_04555.
Cytidine => CMP. dGTP + Cytidine <=> dGDP + CMP (R02091). Catalysed by uridine kinase: udk.
Cytidine => Cytosine. Cytidine + H2O <=> Cytosine + D-Ribose (R02137, EC 3.2.2.8). Catalysed by pyrimidine-specific ribonucleoside hydrolase: rihA.
Cytidine => CMP. dCTP + Cytidine <=> dCDP + CMP (R02371). Catalysed by uridine kinase: udk.
Cytidine => CMP. dUTP + Cytidine <=> dUDP + CMP (R02372). Catalysed by uridine kinase: udk.
CTP => dCTP. CTP + Formate <=> dCTP + CO2 + H2O (R11636, EC 1.1.98.6). Catalysed by ribonucleoside-triphosphate reductase (formate): nrdD.
P1,P4-Bis(5'-uridyl) tetraphosphate => UTP. P1,P4-Bis(5'-uridyl) tetraphosphate + H2O <=> UTP + UMP (R00969, EC 3.6.1.17). Catalysed by bis(5'-nucleosidyl)-tetraphosphatase: H3M12_11925.
2',3'-Cyclic UMP => 3'-UMP. 2',3'-Cyclic UMP + H2O <=> 3'-UMP (R03538, EC 3.1.4.16). Catalysed by 2',3'-cyclic-nucleotide 2'-phosphodiesterase / 3'-nucleotidase: H3M12_01780, H3M12_04230; 2',3'-cyclic-nucleotide 2'-phosphodiesterase: H3M12_10770.
3'-UMP => Uridine. 3'-UMP + H2O <=> Uridine + Orthophosphate (R01877, EC 3.1.3.6). Catalysed by 2',3'-cyclic-nucleotide 2'-phosphodiesterase / 3'-nucleotidase: H3M12_01780, H3M12_04230.
2',3'-Cyclic CMP => 3'-CMP. 2',3'-Cyclic CMP + H2O <=> 3'-CMP (R03929, EC 3.1.4.16). Catalysed by 2',3'-cyclic-nucleotide 2'-phosphodiesterase / 3'-nucleotidase: H3M12_01780, H3M12_04230; 2',3'-cyclic-nucleotide 2'-phosphodiesterase: H3M12_10770.
3'-CMP => Cytidine. 3'-CMP + H2O <=> Cytidine + Orthophosphate (R02370, EC 3.1.3.6). Catalysed by 2',3'-cyclic-nucleotide 2'-phosphodiesterase / 3'-nucleotidase: H3M12_01780, H3M12_04230.

Name of this pathway: Pyrimidine metabolism - Levilactobacillus suantsaii
KEGG pathway lsua00240
Class: Metabolism > Nucleotide metabolism
